Oxidative phosphorylation - Pediococcus parvulus
KEGG pathway ppau00190
Organism: Pediococcus parvulus (Prokaryotes > Bacteria > Bacilli > Pediococcus)
Derived from the reference map by orthology, which does not show that the pathway is active here.
Only part of this genome's gene assignments is listed here.
Class: Metabolism > Energy metabolism

Genes
* atpE (ABUE38_04315): F-type H+-transporting ATPase subunit c [K02110]
* atpA (ABUE38_04330): F-type H+/Na+-transporting ATPase subunit alpha [K02111; EC 7.1.2.2, 7.2.2.1]
* atpD (ABUE38_04340): F-type H+/Na+-transporting ATPase subunit beta [K02112; EC 7.1.2.2, 7.2.2.1]
